Phenylalanine metabolism in Methanocorpusculum labreanum Z
Subsystem of KBase model GCF_000015765.1, a genome-scale metabolic model of Methanocorpusculum labreanum Z. It holds 3 reactions and 5 genes.
The model file names no subsystems; reactions are grouped by the subsystem or pathway that their identifiers have in BiGG, VMH, KEGG or MetaCyc, so a group may be only a fragment of its pathway.

1. 2-phenylacetamide amidohydrolase, EC 3.5.1.4
   H2O + H+ + 2-Phenylacetamide <-> NH3 + PACT  (cytosol)
   Genes: MLAB_RS07590

2. 4-hydroxy-2-oxopentanoate pyruvate-lyase (acetaldehyde-forming), EC 4.1.3.39
   Pyruvate + Acetaldehyde <-> 4-Hydroxy-2-oxovalerate  (cytosol)
   Genes: MLAB_RS05200

3. L-Phenylalanine:2-oxoglutarate aminotransferase, EC 2.6.1.1, 2.6.1.5, 2.6.1.57
   2-Oxoglutarate + L-Phenylalanine <-> L-Glutamate + Phenylpyruvate  (cytosol)
   Genes: hisC and MLAB_RS00015 and MLAB_RS01070